2775496.3 (emmamglass/ProbioticsAndWomensHealth): Synthesis and degradation of ketone bodies
Organism: Mycobacterium senriense
5 reactions and 14 genes.
The model file names no subsystems; reactions are grouped by the subsystem or pathway that their identifiers have in BiGG, VMH, KEGG or MetaCyc, so a group may be only a fragment of its pathway.
Gene identifiers with a prefix, such as jal:BZG29_08045, appear to be sequence matches in KEGG and can belong to other species.

- (R)-3-Hydroxybutanoate + NAD ⇌ NADH + H+ + Acetoacetate in the cytosol. 3-Hydroxybutanoate:Nad+ Oxidoreductase, Glyoxysome (EC 1.1.1.30), encoded by jal:BZG29_08045.
- Acetoacetate + H+ → Acetone + CO2 in the cytosol. Acetoacetate Carboxy-Lyase (Acetone-Forming) (EC 4.1.1.4), encoded by acy:Anacy_5651.
- Acetoacetate + Succinyl-CoA ⇌ Succinate + Acetoacetyl-CoA in the cytosol. Succinyl-Coa:Acetoacetate Coa-Transferase (EC 2.8.3.5), encoded by mit:OCO_46970 or bfv:C628_06315.
- Acetyl-CoA + Acetoacetyl-CoA + H2O → CoA + HMG-CoA + H+ in the cytosol. Hydroxymethylglutaryl Coa Synthase, Mitochondrial (EC 2.3.3.10, 4.1.3.5), encoded by mthn:4412656_00402 or cai:Caci_5351 or nou:Natoc_0757 or mmm:W7S_08280 or dgi:Desgi_0468 or actw:F7P10_29420 or roa:Pd630_LPD01907 or slp:Slip_1237.
- HMG-CoA → Acetyl-CoA + Acetoacetate in the cytosol. Hydroxymethylglutaryl Coenzyme A Lyase (EC 4.1.3.4), encoded by mmal:CKJ54_18410 or mmm:W7S_08070.